Organism: Cardamine hirsuta
Source: MapMan bin assignment (PLAZA 5.0)

Phospholipid:sterol acyltransferase (1):
CARHR003360

Acyl-CoA:cholesterol acyltransferase (11):
CARHR161600 CARHR161610 CARHR161620 CARHR161630 CARHR264140 CARHR264150 CARHR268680 CARHR268690 CARHR268700 CARHR268710 CARHR268720

MapMan bin: Lipid metabolism > phytosterol biosynthesis > phytosterol esterification
Identifier: 5.5.4
Parent bin: Lipid metabolism > phytosterol biosynthesis
Child terms with annotated genes: Lipid metabolism > phytosterol biosynthesis > phytosterol esterification > phospholipid:sterol acyltransferase (1); Lipid metabolism > phytosterol biosynthesis > phytosterol esterification > acyl-CoA:cholesterol acyltransferase (11)
